Type IVB secretion/DNA transfer system in Coxiella burnetii Dugway 5J108-111

Genome GCF_000017105.1 (Gammaproteobacteria); 7 of 7 orthologous groups present.

- DotC, Type IVB secretion/DNA transfer system protein DotC/TraI (COG6034): CBUD_RS01790 (WP_011996537.1, 274 aa)
- DotD, Type IVB secretion/DNA transfer system protein DotD (COG6035): CBUD_RS01795 (WP_005769575.1, 169 aa)
- DotE, Type IVB secretion/DNA transfer system protein DotE/IcmC (COG6036): CBUD_RS01890 (WP_005769612.1, 169 aa), CBUD_RS01895 (WP_011996546.1, 138 aa)
- DotF, Type IVB secretion/DNA transfer system protein DotF/IcmG (COG6037): CBUD_RS01885 (WP_005772726.1, 244 aa)
- DotG, Type IVB secretion/DNA transfer system protein DotG/IcmE, contains pentapeptide repeats (COG1357): CBUD_RS01880 (WP_011996545.1, 1039 aa)
- DotH, Type IVB secretion/DNA transfer system protein DotH/IcmK, contains pentapeptide repeats (COG6038): CBUD_RS01875 (WP_011996544.1, 351 aa)
- DotN, Type IVB secretion/DNA transfer system protein DotN/IcmJ (COG6039): CBUD_RS01900 (WP_010958331.1, 212 aa)
